Carbohydrate metabolism > nucleotide sugar biosynthesis > UDP-D-glucuronic acid biosynthesis > UDP-D-glucose 6-dehydrogenase
Aegilops tauschii, MapMan bin assignment (PLAZA 5.0)

Identifier: 3.13.3.1
Parent bin: Carbohydrate metabolism > nucleotide sugar biosynthesis > UDP-D-glucuronic acid biosynthesis

Genes assigned to this bin (4):
AET4Gv20244200, AET4Gv20159700, AET4Gv20103800, AET5Gv20915400
